Organism: Halocatena salina AD-1, genome GCF_023115355.1 (Euryarchaeota); 6 of 10 orthologous groups of one pathway present.

- ThrA, Homoserine dehydrogenase (COG0460; EC 1.1.1.3): MW046_RS06400 (WP_247994724.1, 313 aa)
  (1) L-homoserine + NAD(+) = L-aspartate 4-semialdehyde + NADH + H(+). (2) L-homoserine + NADP(+) = L-aspartate 4-semialdehyde + NADPH + H(+)
- MetC, Cystathionine gamma-synthase (COG0626; EC 2.5.1.48): MW046_RS05105 (WP_247994810.1, 387 aa), MW046_RS17030 (WP_247995386.1, 393 aa)
  O-succinyl-L-homoserine + L-cysteine = L,L-cystathionine + succinate + H(+)
- MET2, Homoserine O-acetyltransferase (COG2021; EC 2.3.1.31): MW046_RS05140 (WP_247994489.1, 396 aa)
  L-homoserine + acetyl-CoA = O-acetyl-L-homoserine + CoA
- MET17, O-acetylhomoserine sulfhydrylase (COG2873; EC 2.5.1.49): MW046_RS05135 (WP_247994488.1, 428 aa)
  O-acetyl-L-homoserine + methanethiol = L-methionine + acetate + H(+)
- MetE, Methionine synthase II (cobalamin-independent) (COG0620; EC 2.1.1.14): MW046_RS01485 (WP_247993803.1, 330 aa), MW046_RS01490 (WP_247993804.1, 358 aa), MW046_RS18355 (WP_247995674.1, 382 aa)
  5-methyltetrahydropteroyltri-L-glutamate + L-homocysteine = tetrahydropteroyltri-L-glutamate + L-methionine
- MetK2, Archaeal S-adenosylmethionine synthetase (COG1812; EC 2.5.1.6): MW046_RS01360 (WP_247993780.1, 401 aa)
  L-methionine + ATP + H2O = S-adenosyl-L-methionine + phosphate + diphosphate
Not found in this genome: MetA (COG1897), MetH1 (COG0646), MetH2 (COG1410), MetK (COG0192)

Pathway or system: Methionine biosynthesis.
